Pathway: Nicotinate and nicotinamide metabolism - Bifidobacterium asteroides
KEGG pathway bast00760
Organism: Bifidobacterium asteroides (Prokaryotes > Bacteria > Actinomycetota > Bifidobacterium)
The steps and any description are KEGG's general ones. This genome's genes are matched to them by orthology.
Class: Metabolism > Metabolism of cofactors and vitamins

Reactions
* Nicotinate D-ribonucleotide <=> Deamino-NAD+. ATP + Nicotinate D-ribonucleotide <=> Diphosphate + Deamino-NAD+ (R03005, EC 2.7.7.18). Catalysed by nicotinate-nucleotide adenylyltransferase: BAST_0689.
* Deamino-NAD+ => NAD+. ATP + Deamino-NAD+ + L-Glutamine + H2O <=> AMP + Diphosphate + NAD+ + L-Glutamate (R00257, EC 6.3.5.1). Catalysed by NAD+ synthase (glutamine-hydrolysing): BAST_0671.
* Succinate semialdehyde => Succinate. Succinate semialdehyde + NAD+ + H2O <=> Succinate + NADH + H+ (R00713, EC 1.2.1.16). Catalysed by succinate-semialdehyde dehydrogenase / glutarate-semialdehyde dehydrogenase: BAST_0785.
* Succinate semialdehyde => Succinate. Succinate semialdehyde + NADP+ + H2O <=> Succinate + NADPH + H+ (R00714, EC 1.2.1.16, 1.2.1.79). Catalysed by succinate-semialdehyde dehydrogenase / glutarate-semialdehyde dehydrogenase: BAST_0785.
* Nicotinate D-ribonucleotide <=> Nicotinate. Nicotinate D-ribonucleotide + Diphosphate + ADP + Orthophosphate <=> Nicotinate + 5-Phospho-alpha-D-ribose 1-diphosphate + ATP + H2O + H+ (R01724, EC 6.3.4.21). Catalysed by nicotinate phosphoribosyltransferase: BAST_0349.
* Nicotinate D-ribonucleotide => Nicotinate D-ribonucleoside. Nicotinate D-ribonucleotide + H2O <=> Nicotinate D-ribonucleoside + Orthophosphate (R03346, EC 3.1.3.5). Catalysed by 5'-nucleotidase: BAST_0691.
* Deamino-NAD+ => Nicotinate D-ribonucleotide. Deamino-NAD+ + H2O <=> AMP + Nicotinate D-ribonucleotide (R03004, EC 3.6.1.22). Catalysed by NAD+ diphosphatase: BAST_0387.
* Nicotinamide => Nicotinate. Nicotinamide + H2O <=> Nicotinate + Ammonia (R01268, EC 3.5.1.19). Catalysed by nicotinamidase/pyrazinamidase: BAST_0254.
* NAD+ => Nicotinamide D-ribonucleotide. NAD+ + H2O <=> AMP + Nicotinamide D-ribonucleotide (R00103, EC 3.6.1.22). Catalysed by NAD+ diphosphatase: BAST_0387.
* Nicotinamide D-ribonucleotide <=> NAD+. ATP + Nicotinamide D-ribonucleotide <=> Diphosphate + NAD+ (R00137, EC 2.7.7.18). Catalysed by nicotinate-nucleotide adenylyltransferase: BAST_0689.
* NAD+ => NADP+. ATP + NAD+ <=> ADP + NADP+ (R00104, EC 2.7.1.23). Catalysed by NAD+ kinase: BAST_0680.
* NAD+ => Nicotinamide. NAD+ + Histone N6-acetyl-L-lysine + H2O <=> Nicotinamide + Histone-L-lysine + O-Acetyl-ADP-ribose + H+ (R10633, EC 2.3.1.286). Catalysed by NAD-dependent protein deacetylase/lipoamidase: BAST_0136.
* NAD+ => Nicotinamide. NAD+ + Protein N6-acetyl-L-lysine + H2O <=> Nicotinamide + Protein lysine + O-Acetyl-ADP-ribose + H+ (R10634, EC 2.3.1.286). Catalysed by NAD-dependent protein deacetylase/lipoamidase: BAST_0136.
* NAD+ <=> NADP+. NADPH + NAD+ + H+ <=> NADP+ + NADH + H+ (R13176, EC 7.1.1.1). Catalysed by proton-translocating NAD(P)+ transhydrogenase subunit alpha: BAST_1137, BAST_1138; proton-translocating NAD(P)+ transhydrogenase subunit beta: BAST_1139.
* Nicotinamide D-ribonucleotide => Nicotinate D-ribonucleotide. Nicotinamide D-ribonucleotide + H2O <=> Nicotinate D-ribonucleotide + Ammonia (R02322, EC 3.5.1.42). Catalysed by nicotinamide-nucleotide amidase: BAST_0626.
* Nicotinamide D-ribonucleotide => Nicotinamide-beta-riboside. Nicotinamide D-ribonucleotide + H2O <=> Nicotinamide-beta-riboside + Orthophosphate (R02323, EC 3.1.3.5). Catalysed by 5'-nucleotidase: BAST_0691.
